Clusters of the STRING functional association network
Organism: Pseudoramibacter alactolyticus ATCC 23263

Mixed, incl. Heme binding, and ABC 3 transport family: EFV02640.1, EFV02641.1, EFV02642.1, EFV02643.1, EFV02644.1
Mixed, incl. ABC transporter type 1, transmembrane domain MetI-like, and Glycine betaine transport: EFV02820.1, EFV02821.1, EFV02822.1, EFV02823.1, EFV02825.1, EFV02826.1, EFV02827.1, EFV02828.1, EFV02829.1, EFV02831.1, EFV02832.1, EFV02833.1, EFV02447.1, lon, proV, EFV02450.1, EFV02451.1, EFV02452.1, der, EFV02312.1, EFV02169.1, EFV02170.1, EFV01526.1, EFV01527.1, EFV01320.1, EFV01321.1, EFV01012.1, opuBA, EFV01014.1, EFV01015.1, EFV00779.1, EFV00780.1, EFV00781.1, EFV00782.1, EFV00783.1, EFV00784.1, EFV00785.1, EFV00786.1, EFV00659.1
Mixed, incl. ABC transporter type 1, transmembrane domain MetI-like, and Glycine betaine transport: EFV02820.1, EFV02821.1, EFV02822.1, EFV02823.1, EFV02825.1, EFV02826.1, EFV02827.1, EFV02828.1, EFV02829.1, EFV02447.1, lon, proV, EFV02450.1, EFV02451.1, EFV02452.1, EFV01526.1, EFV01527.1, EFV01320.1, EFV01321.1, EFV01012.1, opuBA, EFV01014.1, EFV01015.1, EFV00779.1, EFV00780.1, EFV00781.1, EFV00782.1, EFV00783.1, EFV00784.1, EFV00785.1, EFV00786.1
Mixed, incl. ABC transporter type 1, transmembrane domain MetI-like, and Glycine betaine transport: EFV02820.1, EFV02821.1, EFV02822.1, EFV02823.1, EFV02825.1, EFV02826.1, EFV02827.1, EFV02828.1, EFV02829.1, proV, EFV02450.1, EFV01526.1, EFV01527.1, EFV01012.1, opuBA, EFV01014.1, EFV01015.1
Mixed, incl. Glycine betaine transport, and ABC-type glycine betaine transport system, substrate-binding domain: EFV02820.1, EFV02821.1, EFV02822.1, EFV02823.1, opuBA, EFV01014.1, EFV01015.1
Mixed, incl. Fatty acid biosynthesis, and Phosphopantetheine: EFV02839.1, EFV02840.1, EFV02841.1, EFV02842.1, EFV02843.1, EFV02844.1, EFV02615.1, acpP, EFV02102.1, EFV02103.1, EFV02104.1, EFV02105.1, grsT, EFV02107.1, EFV02108.1, EFV02109.1, EFV02110.1, EFV01530.1, EFV01815.1, EFV01816.1, EFV01819.1, EFV01821.1, EFV01490.1, EFV01491.1, EFV01493.1, EFV01494.1, EFV01495.1, EFV01496.1, EFV01497.1, EFV01498.1, EFV01499.1, EFV01500.1, pchF, EFV01502.1, EFV01503.1, EFV01504.1, EFV01470.1, EFV01194.1, accB, accC, accD, accA, fabHA, EFV01294.1, fabD, fabG, fabF, fabZ, EFV01299.1, EFV01345.1, EFV00979.1, EFV00948.1, EFV00949.1, EFV00950.1, EFV00952.1, EFV00953.1, EFV00954.1, EFV00955.1
Mixed, incl. Acetyltransferase (GNAT) domain, and FMN-binding split barrel: EFV02825.1, EFV02826.1, EFV02827.1, EFV02828.1, EFV02829.1, EFV01526.1, EFV01527.1
Mixed, incl. Fatty acid biosynthesis, and Phosphopantetheine: EFV02839.1, EFV02840.1, EFV02841.1, EFV02842.1, EFV02843.1, EFV02844.1, EFV02615.1, acpP, EFV02102.1, EFV02103.1, EFV02104.1, EFV02105.1, grsT, EFV02107.1, EFV02108.1, EFV02109.1, EFV02110.1, EFV01530.1, EFV01815.1, EFV01816.1, EFV01819.1, EFV01821.1, EFV01490.1, EFV01491.1, EFV01493.1, EFV01494.1, EFV01495.1, EFV01496.1, EFV01497.1, EFV01498.1, EFV01499.1, EFV01500.1, pchF, EFV01502.1, EFV01503.1, EFV01504.1, EFV01470.1, EFV01194.1, accB, accC, accD, accA, fabHA, EFV01294.1, fabD, fabG, fabF, fabZ, EFV01299.1, EFV01345.1, EFV00979.1
Mixed, incl. Phosphopantetheine, and Antibiotic metabolic process: EFV02839.1, EFV02840.1, EFV02841.1, EFV02842.1, EFV02843.1, EFV02844.1, acpP, EFV02102.1, EFV02103.1, EFV02104.1, EFV02105.1, grsT, EFV02107.1, EFV02108.1, EFV02109.1, EFV02110.1, EFV01530.1, EFV01815.1, EFV01816.1, EFV01819.1, EFV01821.1, EFV01490.1, EFV01491.1, EFV01493.1, EFV01494.1, EFV01495.1, EFV01496.1, EFV01497.1, EFV01498.1, EFV01499.1, EFV01500.1, pchF, EFV01502.1, EFV01503.1, EFV01504.1
YibE/F-like, and Type 1 protein exporter: EFV01320.1, EFV01321.1, EFV00779.1, EFV00780.1, EFV00781.1, EFV00782.1, EFV00783.1, EFV00784.1, EFV00785.1, EFV00786.1
YibE/F-like, and MarR-type HTH domain: EFV00781.1, EFV00782.1, EFV00783.1, EFV00784.1, EFV00785.1
Mixed, incl. Phosphopantetheine, and Antibiotic metabolic process: EFV02839.1, EFV02840.1, EFV02841.1, EFV02842.1, EFV02843.1, EFV02844.1, acpP, EFV02107.1, EFV01530.1, EFV01815.1, EFV01816.1, EFV01819.1, EFV01821.1, EFV01490.1, EFV01491.1, EFV01493.1, EFV01494.1, EFV01495.1, EFV01496.1, EFV01497.1, EFV01498.1, EFV01499.1, EFV01500.1, pchF, EFV01502.1, EFV01503.1, EFV01504.1
Mixed, incl. Domain of unknown function DUF1858, and Elongation factor Tu GTP binding domain: EFV02831.1, EFV02832.1, EFV02833.1, der, EFV02312.1, EFV02169.1, EFV02170.1, EFV00659.1
Mostly uncharacterized, incl. Thiamine biosynthetic process, and NAD binding: EFV02678.1, thi4, EFV01677.1, EFV01678.1, EFV01679.1, EFV01680.1, EFV01681.1, EFV01682.1, EFV01683.1, pdxB-3, serC, EFV01686.1, thiC, EFV01459.1, thiE, EFV01461.1, thiM, EFV01464.1, pdxB-4, EFV00875.1, pdxA, EFV00877.1, EFV00878.1, EFV00879.1, EFV00880.1, EFV00881.1, EFV00897.1, thiM-2, thiW, EFV00900.1, pdxA-2, EFV00902.1, EFV00903.1, EFV00904.1, EFV00905.1, thiD, EFV00907.1, EFV00908.1, EFV00724.1, EFV00725.1, EFV00726.1, EFV00727.1, EFV00728.1, EFV00729.1, EFV00730.1, EFV00731.1, EFV00773.1, EFV00774.1, EFV00775.1, EFV00776.1, EFV00778.1
Mixed, incl. Thiamine biosynthetic process, and Cytosine transport: EFV02678.1, thi4, thiC, EFV01459.1, thiE, EFV01461.1, thiM, EFV01464.1, EFV00897.1, thiM-2, thiW, EFV00900.1, pdxA-2, EFV00902.1, EFV00903.1, EFV00904.1, EFV00905.1, thiD, EFV00907.1, EFV00908.1, EFV00724.1, EFV00725.1, EFV00726.1, EFV00727.1, EFV00728.1, EFV00729.1, EFV00730.1, EFV00731.1
Mixed, incl. Thiamine biosynthetic process, and Cytosine transport: thiC, EFV01459.1, thiE, EFV01461.1, thiM, EFV01464.1, EFV00897.1, thiM-2, thiW, EFV00900.1, pdxA-2, EFV00902.1, EFV00903.1, EFV00904.1, EFV00905.1, thiD, EFV00907.1, EFV00908.1
Mixed, incl. Cytosine transport, and PdxA family: EFV00897.1, thiW, EFV00900.1, pdxA-2, EFV00902.1, EFV00903.1, EFV00904.1, EFV00905.1, EFV00907.1, EFV00908.1
Chloramphenicol acetyltransferase-like domain superfamily, and Thioesterase type II, NRPS/PKS/S-FAS: EFV02839.1, EFV02840.1, EFV02107.1, EFV01530.1, EFV01815.1, EFV01816.1, EFV01819.1, EFV01821.1, EFV01490.1, EFV01491.1, EFV01493.1, EFV01494.1, EFV01495.1, EFV01496.1, EFV01497.1, EFV01498.1, EFV01499.1, EFV01500.1, pchF, EFV01504.1
Mixed, incl. PdxA family, and YcxB-like protein: pdxA-2, EFV00902.1, EFV00903.1, EFV00904.1, EFV00905.1
Thiamine biosynthetic process, and Nucleus: thiC, EFV01459.1, thiE, EFV01461.1, thiM, thiM-2, thiD
Mixed, incl. DapA-like, and Sodium:dicarboxylate symporter: EFV00724.1, EFV00725.1, EFV00726.1, EFV00727.1, EFV00728.1, EFV00729.1, EFV00730.1, EFV00731.1
Phosphopantetheine binding, and AMP-binding, conserved site: EFV02839.1, EFV02840.1, EFV02107.1, EFV01821.1, EFV01493.1, EFV01495.1, EFV01496.1, EFV01497.1, EFV01498.1, EFV01499.1, EFV01500.1, pchF, EFV01504.1
Mixed, incl. L-serine biosynthetic process, and Phosphoglycerate mutase family: EFV01677.1, EFV01678.1, EFV01679.1, EFV01680.1, EFV01681.1, EFV01682.1, EFV01683.1, pdxB-3, serC, EFV01686.1, pdxB-4, EFV00875.1, pdxA, EFV00877.1, EFV00878.1, EFV00879.1, EFV00880.1, EFV00881.1, EFV00773.1, EFV00774.1, EFV00775.1, EFV00776.1, EFV00778.1
Mixed, incl. L-serine biosynthetic process, and Sulfatase: EFV01677.1, EFV01678.1, EFV01679.1, EFV01680.1, EFV01681.1, EFV01682.1, EFV01683.1, pdxB-3, serC, EFV01686.1, pdxB-4, EFV00875.1, pdxA, EFV00877.1, EFV00878.1, EFV00879.1, EFV00880.1, EFV00881.1
Mixed, incl. L-serine biosynthetic process, and Sulfatase: EFV01677.1, EFV01678.1, EFV01679.1, EFV01680.1, EFV01681.1, EFV01682.1, EFV01683.1, pdxB-3, serC, EFV01686.1, pdxB-4
Mixed, incl. Sulfatase, and SLBB domain: EFV01677.1, EFV01678.1, EFV01679.1, EFV01680.1, EFV01681.1, EFV01682.1
L-serine biosynthetic process: EFV01683.1, pdxB-3, serC, EFV01686.1, pdxB-4
Mixed, incl. PdxA family, and Putative cyclase: EFV00875.1, pdxA, EFV00877.1, EFV00878.1, EFV00879.1, EFV00880.1, EFV00881.1
Chloramphenicol acetyltransferase-like domain superfamily: EFV02839.1, EFV02840.1, EFV02107.1, EFV01821.1, EFV01493.1
Mixed, incl. Rubrerythrin, and Arsenate reductase-like: EFV00773.1, EFV00774.1, EFV00775.1, EFV00776.1, EFV00778.1
Mostly uncharacterized, incl. Cytidylate kinase-like family, and Response to antibiotic: EFV02727.1, EFV02728.1, EFV02734.1, EFV02735.1, EFV02756.1, EFV02780.1, EFV02781.1, EFV02219.1, EFV02220.1, azlD, EFV02222.1, EFV02223.1, EFV02226.1, EFV02227.1, EFV02229.1, EFV02230.1, EFV01600.1, EFV01469.1, EFV01372.1, EFV01005.1, larC, EFV01042.1, EFV01045.1, nimA, EFV01047.1, mntP, EFV00680.1, EFV00683.1, EFV00684.1, EFV00685.1, EFV00504.1
Mixed, incl. Cytidylate kinase-like family, and Response to antibiotic: EFV02756.1, EFV02780.1, EFV02781.1, EFV02219.1, EFV02220.1, azlD, EFV02222.1, EFV02223.1, EFV02226.1, EFV02227.1, EFV02229.1, EFV02230.1, EFV01600.1, EFV01469.1, mntP, EFV00680.1, EFV00683.1, EFV00684.1, EFV00685.1, EFV00504.1
Mixed, incl. Cytidylate kinase-like family, and Multidrug and toxic compound extrusion MepA-like: EFV02756.1, EFV02780.1, EFV02781.1, EFV02230.1, EFV01600.1, EFV01469.1, mntP, EFV00680.1, EFV00683.1, EFV00684.1, EFV00685.1, EFV00504.1
Cytidylate kinase-like family, and Multidrug and toxic compound extrusion MepA-like: EFV02756.1, EFV02230.1, EFV01600.1, EFV01469.1, EFV00504.1
Mixed, incl. Esterase-like, and Cation efflux family: mntP, EFV00680.1, EFV00683.1, EFV00684.1, EFV00685.1
Mixed, incl. AzlC protein, and Acid phosphatase homologues: EFV02219.1, EFV02220.1, azlD, EFV02222.1, EFV02223.1
Mixed, incl. Nickel, and PurE domain: EFV01372.1, EFV01005.1, larC, EFV01042.1, EFV01045.1, nimA, EFV01047.1
Mostly uncharacterized, incl. Cna protein B-type domain, and Demethylmenaquinone methyltransferase activity: EFV02904.1, EFV02867.1, EFV02879.1, EFV02515.1, EFV02516.1, EFV02517.1, EFV02518.1, EFV02519.1, EFV02577.1, EFV02578.1, EFV02579.1, EFV02581.1, EFV02582.1, EFV02583.1, EFV02584.1, EFV02585.1, EFV02586.1, EFV02587.1, EFV02007.1, EFV01385.1, EFV01386.1, EFV01387.1, EFV01388.1, EFV01389.1, EFV01390.1, EFV01391.1, EFV01392.1, EFV01393.1, tnpX, EFV01396.1, EFV01397.1, EFV01181.1, EFV01186.1, EFV01190.1, EFV01191.1, EFV01192.1, EFV01193.1, EFV00887.1, EFV00590.1, EFV00591.1, EFV00593.1, hup-2, EFV00595.1, EFV00596.1, EFV00597.1, EFV00598.1, EFV00599.1, EFV00601.1, EFV00602.1, EFV00603.1
Mostly uncharacterized, incl. SDR-like Ig domain, and DNA strand exchange activity: EFV02904.1, EFV02867.1, EFV02879.1, EFV02577.1, EFV02578.1, EFV02579.1, EFV01385.1, EFV01386.1, EFV01387.1, EFV01388.1, EFV01389.1, EFV01390.1, EFV01391.1, EFV01392.1, EFV01393.1, tnpX, EFV01396.1, EFV01397.1, EFV00590.1, EFV00591.1, EFV00593.1, hup-2, EFV00595.1, EFV00596.1, EFV00597.1, EFV00598.1, EFV00599.1
Mostly uncharacterized, incl. DNA strand exchange activity, and Armadillo-type fold: EFV02904.1, EFV02867.1, EFV02879.1, EFV02577.1, EFV02578.1, EFV02579.1, EFV01385.1, EFV01386.1, EFV01387.1, EFV01388.1, EFV01389.1, EFV01390.1, EFV01391.1, EFV01392.1, EFV01393.1, tnpX, EFV01396.1, EFV01397.1
